Pathway: Galactose metabolism - Mycobacterium leprae TN
KEGG pathway mle00052
Organism: Mycobacterium leprae TN (Prokaryotes > Bacteria > Actinomycetota > Mycobacterium)
Genes are placed on KEGG's reference pathway by orthology. The organism may not use every step.
Class: Metabolism > Carbohydrate metabolism

[UDP-Galf biosynthesis, UDP-Glc => UDP-Galf (module M01004, complete in this genome)]
(1) UDP-glucose <=> UDP-alpha-D-galactose (R00291, EC 5.1.3.2). Catalysed by UDP-glucose 4-epimerase: ML2428, rmlB2 (ML0204).
(2) UDP-alpha-D-galactose <=> UDP-alpha-D-galactofuranose (R00505, EC 5.4.99.9). Catalysed by UDP-galactopyranose mutase: glf (ML0092).

[Further reactions]
* D-Tagatose 6-phosphate <=> D-Tagatose 1,6-bisphosphate. D-Tagatose 6-phosphate + ATP <=> D-Tagatose 1,6-bisphosphate + ADP (R03236, EC 2.7.1.11). Catalysed by ATP-dependent phosphofructokinase / diphosphate-dependent phosphofructokinase: pfkA (ML1701).
* D-Glucose 1-phosphate <=> UDP-glucose. UTP + D-Glucose 1-phosphate <=> Diphosphate + UDP-glucose (R00289, EC 2.7.7.9). Catalysed by UTP--glucose-1-phosphate uridylyltransferase: galU (ML0182).

[Compounds on the reference map, across all species]
UDP-glucose; D-Glucose; UDP-alpha-D-galactose; D-Fructose 6-phosphate; Sucrose; D-Fructose; D-Glucose 1-phosphate; Glycerone phosphate; Glycerol; D-Glyceraldehyde 3-phosphate; D-Galactose; myo-Inositol; D-Mannose; Lactose; alpha-D-Glucose; alpha-D-Galactose 1-phosphate; Raffinose; D-Glyceraldehyde; alpha-D-Glucose 6-phosphate; D-Sorbitol; D-Tagatose; D-Galactonate; alpha-D-Galactose; D-Tagatose 6-phosphate; D-Galactose 6-phosphate; N-Acetyl-D-galactosamine; 2-Dehydro-3-deoxy-D-galactonate; alpha-D-Galactosyl-(1->3)-1D-myo-inositol; 2-Dehydro-3-deoxy-6-phospho-D-galactonate; Stachyose; Galactitol; D-Galactosamine; D-Galactono-1,5-lactone; D-Galactono-1,4-lactone; UDP-alpha-D-galactofuranose; D-Tagatose 1,6-bisphosphate; Lactose 6'-phosphate; Melibiitol; Epimelibiose; 3-beta-D-Galactosyl-sn-glycerol; Melibiose; D-Gal alpha 1->6D-Gal alpha 1->6D-Glucose; Galactan; Galactitol 1-phosphate; N-Acetyl-D-galactosamine 6-phosphate; D-Galactosamine 6-phosphate

[Modules complete in this genome]
* UDP-Galf biosynthesis, UDP-Glc => UDP-Galf (M01004)

[Related pathways]
* Glycolysis / Gluconeogenesis; Pentose phosphate pathway; Pentose and glucuronate interconversions; Fructose and mannose metabolism; Amino sugar and nucleotide sugar metabolism
